# Platinum drug resistance - Capra hircus (goat)
KEGG pathway chx01524
Organism: Capra hircus (goat) (Eukaryotes > Animals > Mammals > Artiodactyla)
Genes are placed on KEGG's reference pathway by orthology. The organism may not use every step.
Class: Human Diseases > Drug resistance: antineoplastic

Platinum-based drugs cisplatin, carboplatin and oxaliplatin are widely used in the therapy of solid malignancies, including testicular, ovarian, head and neck, colorectal, bladder and lung cancers. The mechanism of action of Platinum-based drugs involves covalent binding to purine DNA bases, which primarily leads to cellular apoptosis. Their clinical success is, however, limited due to severe side effects and intrinsic or acquired resistance to the treatment. Platinum resistance could arise from decreased drug influx, increased drug efflux, intracellular detoxification by glutathione, etc., decreased binding (e.g., due to high intracellular pH), increased DNA repair, decreased mismatch repair, defective apoptosis, and altered oncogene expression.

Interactions and regulation (reference wiring, genes placed by orthology):
Key: -> activation, -| inhibition, => induced expression, =| repressed expression, --- binding, -+- dissociation, ..> indirect effect, -/- lost interaction, ... state change.
108636541 [CDKN2A] -| MDM2
MDM2 -| TP53
TP53 => FAS; BAX; BAK1; PMAIP1/108633288 [PMAIP1]; BBC3 (missing interaction)
FASLG -> FAS
FAS -> FADD
FADD -> CASP8
CASP8 -> CASP3; BID
CASP8 -> ATM; TP53 (phosphorylation)
ATM -> TP53 (phosphorylation)
ERBB2 -> PIK3CA group (PIK3CA, PIK3CD, PIK3CB, PIK3R2, PIK3R3, PIK3R1)
ERBB2 -> MAPK1/MAPK3 (indirect effect)
PIK3CA group -> PDPK1
PDPK1 -> AKT1/AKT3/AKT2
AKT1/AKT3/AKT2 -> CDKN1A (phosphorylation)
AKT1/AKT3/AKT2 -| BAD; CASP9 (phosphorylation)
AKT1/AKT3/AKT2 -> BIRC2 group (BIRC2, BIRC3, XIAP, BIRC5) (indirect effect)
BIRC2 group -| CASP3; CASP9
CASP9 -> CASP3
CDKN1A -| CASP3; MAP3K5
BAD -| BCL2L1/102183607 [BCL2L1]; BCL2
BCL2 -| BAX; BAK1
BCL2L1/102183607 [BCL2L1] -| BAX; BAK1
MAPK1/MAPK3 -| BAD (phosphorylation)
102173997 [CYC]/106501717 [CYC] --- APAF1
the complex of APAF1 + 102173997 [CYC]/106501717 [CYC] -> CASP9
PMAIP1/108633288 [PMAIP1] -| BCL2L1/102183607 [BCL2L1]; BCL2
BBC3 -| BCL2L1/102183607 [BCL2L1]; BCL2

Genes:
MGST3 (100860758): microsomal glutathione S-transferase 3 [K00799; EC 2.5.1.18]
100861222: glutathione S-transferase Mu 1 [K00799; EC 2.5.1.18]
102173702: glutathione S-transferase A2 [K00799; EC 2.5.1.18]
102174170: glutathione S-transferase A1 [K00799; EC 2.5.1.18]
102174444: glutathione S-transferase A2 [K00799; EC 2.5.1.18]
102174708: glutathione S-transferase A4-like [K00799; EC 2.5.1.18]
102175171: glutathione S-transferase A4 [K00799; EC 2.5.1.18]
102178383: glutathione S-transferase theta-1 [K00799; EC 2.5.1.18]
102179973: glutathione S-transferase theta-4 [K00799; EC 2.5.1.18]
MGST2 (102185021): microsomal glutathione S-transferase 2 isoform X1 [K00799; EC 2.5.1.18]
102185621: glutathione S-transferase Mu 1 isoform X1 [K00799; EC 2.5.1.18]
GSTM3 (102188913): glutathione S-transferase Mu 3 [K00799; EC 2.5.1.18]
102189370: glutathione S-transferase omega-1 isoform X1 [K00799; EC 2.5.1.18]
102189813: glutathione S-transferase Mu 1 [K00799; EC 2.5.1.18]
102190016: glutathione S-transferase omega-1 [K00799; EC 2.5.1.18]
102190481: glutathione S-transferase Mu 1 isoform X1 [K00799; EC 2.5.1.18]
GSTO2 (102190488): glutathione S-transferase omega-2 [K00799; EC 2.5.1.18]
106503993: glutathione S-transferase Mu 1 [K00799; EC 2.5.1.18]
108633298: glutathione S-transferase Mu 1-like [K00799; EC 2.5.1.18]
MGST1 (108636034): microsomal glutathione S-transferase 1 [K00799; EC 2.5.1.18]
108637838: glutathione S-transferase theta-1 isoform X1 [K00799; EC 2.5.1.18]
PIK3CA (102168391): phosphatidylinositol 4,5-bisphosphate 3-kinase catalytic subunit alpha isoform [K00922; EC 2.7.1.153]
PIK3CD (102177551): phosphatidylinositol 4,5-bisphosphate 3-kinase catalytic subunit delta isoform isoform X1 [K00922; EC 2.7.1.153]
PIK3CB (102185042): phosphatidylinositol 4,5-bisphosphate 3-kinase catalytic subunit beta isoform [K00922; EC 2.7.1.153]
APAF1 (102188830): apoptotic protease-activating factor 1 [K02084]
BAD (102189930): bcl2-associated agonist of cell death [K02158]
BAX (100846984): apoptosis regulator BAX isoform X3 [K02159]
BCL2 (100861254): apoptosis regulator Bcl-2 [K02161]
CASP3 (102177031): caspase-3 [K02187; EC 3.4.22.56]
REV3L (102181124): DNA polymerase zeta catalytic subunit isoform X1 [K02350; EC 2.7.7.7]
FADD (102170760): FAS-associated death domain protein [K02373]
PIK3R2 (102170135): phosphatidylinositol 3-kinase regulatory subunit beta isoform X1 [K02649]
PIK3R3 (102179343): phosphatidylinositol 3-kinase regulatory subunit gamma [K02649]
PIK3R1 (102188710): phosphatidylinositol 3-kinase regulatory subunit alpha isoform X1 [K02649]
TOP2B (102180187): DNA topoisomerase 2-beta isoform X1 [K03164; EC 5.6.2.2]
TOP2A (102188973): DNA topoisomerase 2-alpha [K03164; EC 5.6.2.2]
POLH (102176180): DNA polymerase eta [K03509; EC 2.7.7.7]
MAPK1 (102186040): mitogen-activated protein kinase 1 [K04371; EC 2.7.11.24]
MAPK3 (102188824): mitogen-activated protein kinase 3 [K04371; EC 2.7.11.24]
FASLG (102178753): tumor necrosis factor ligand superfamily member 6 [K04389]
FAS (102180451): tumor necrosis factor receptor superfamily member 6 precursor [K04390]
CASP8 (102169919): caspase-8 isoform X1 [K04398; EC 3.4.22.61]
CASP9 (102174681): caspase-9 [K04399; EC 3.4.22.62]
MAP3K5 (102172156): mitogen-activated protein kinase kinase kinase 5 [K04426; EC 2.7.11.25]
TP53 (102169621): cellular tumor antigen p53 [K04451]
AKT1 (100860904): RAC-alpha serine/threonine-protein kinase [K04456; EC 2.7.11.1]
AKT3 (102174051): RAC-gamma serine/threonine-protein kinase isoform X1 [K04456; EC 2.7.11.1]
AKT2 (102187521): RAC-beta serine/threonine-protein kinase [K04456; EC 2.7.11.1]
BCL2L1 (102180684): bcl-2-like protein 1 [K04570]
102183607: bcl-2-like protein 1 [K04570]
XIAP (102170035): E3 ubiquitin-protein ligase XIAP [K04725; EC 2.3.2.27]
BID (102176106): BH3-interacting domain death agonist [K04726]
ATM (102190803): serine-protein kinase ATM isoform X1 [K04728; EC 2.7.11.1]
ERBB2 (102181989): receptor tyrosine-protein kinase erbB-2 [K05083; EC 2.7.10.1]
ABCC2 (102179626): canalicular multispecific organic anion transporter 1 [K05666]
PDPK1 (102184966): 3-phosphoinositide-dependent protein kinase 1 isoform X1 [K06276; EC 2.7.11.1]
108636541: cyclin-dependent kinase inhibitor 2A [K06621]
CDKN1A (102179898): cyclin-dependent kinase inhibitor 1 [K06625]
MDM2 (102173163): E3 ubiquitin-protein ligase Mdm2 [K06643; EC 2.3.2.27]
BIRC5 (102180077): baculoviral IAP repeat-containing protein 5 [K08731]
MLH1 (102181726): DNA mismatch repair protein Mlh1 isoform X1 [K08734]
MSH2 (102172730): DNA mismatch repair protein Msh2 [K08735]
MSH3 (102171330): DNA mismatch repair protein Msh3 isoform X1 [K08736]
MSH6 (102173474): DNA mismatch repair protein Msh6 isoform X1 [K08737]
102173997: cytochrome c [K08738]
106501717: cytochrome c [K08738]
PMAIP1 (102175063): phorbol-12-myristate-13-acetate-induced protein 1 [K10131]
108633288: phorbol-12-myristate-13-acetate-induced protein 1 [K10131]
BBC3 (102171367): bcl-2-binding component 3 isoform X1 [K10132]
BRCA1 (102173121): breast cancer type 1 susceptibility protein isoform X3 [K10605; EC 2.3.2.27]
XPA (102185834): DNA repair protein complementing XP-A cells isoform X1 [K10847]
ERCC1 (102170905): DNA excision repair protein ERCC-1 isoform X1 [K10849]
BAK1 (102170562): bcl-2 homologous antagonist/killer [K14021]
SLC31A1 (102170516): solute carrier family 31 (copper transporter), member 1 [K14686]
BIRC2 (102173485): baculoviral IAP repeat-containing protein 2 isoform X1 [K16060]
BIRC3 (102173952): baculoviral IAP repeat-containing protein 3 [K16060]
ATP7B (102183524): copper-transporting ATPase 2 isoform X1 [K17686; EC 7.2.2.8]
ATP7A (102185993): copper-transporting ATPase 1 [K17686; EC 7.2.2.8]
100861197: glutathione S-transferase P [K23790; EC 2.5.1.18]
102184041: glutathione S-transferase P isoform X1 [K23790; EC 2.5.1.18]
